A KEGG organism pathway
Organism: Vallitalea pronyensis (Prokaryotes > Bacteria > Clostridia > Vallitalea)
Derived from the reference map by orthology, which does not show that the pathway is active here.

Genes
  HZI73_05725: amino acid racemase [K01779; EC 5.1.1.13]

This pathway is Nonribosomal peptide structures - Vallitalea pronyensis.
KEGG pathway vpy01054
Class: Metabolism > Metabolism of terpenoids and polyketides
